Dimethylallyl diphosphate biosynthesis in Metschnikowia aff. pulcherrima

Class: Isoprenoid biosynthesis. Proteins placed by automatic annotation (unreviewed entries).

Sub-pathway: dimethylallyl diphosphate from isopentenyl diphosphate
Step 1 of 1: isopentenyl-diphosphate Delta-isomerase (EC 5.3.3.2). Genes: MPUL0E04580 (METSCH_E04580, A0A4P6XUP3)
  isopentenyl diphosphate = dimethylallyl diphosphate [RHEA:23284]
